Arginine and proline metabolism in Photobacterium phosphoreum
Subsystem of Photobacterium_phosphoreum_S48_bc43_testmultiplegenomes (TheMEMOLab/SalmonMicrobialGenomeAtlas_SMGA), a genome-scale metabolic model of Photobacterium phosphoreum. It holds 25 reactions and 44 genes.

reaction | equation | compartment | EC | gene rule | PMID
5-deoxyadenosine nuclosidase | 5-Deoxyadenosine + H2O → 5-deoxyribose + Adenine | cytosol | - | - | -
acetylglutamate kinase | N-acetyl-L-glutamate(2-) + ATP → N-acetyl-L-gamma-glutamyl phosphate(3-) + ADP | cytosol | 2.7.2.8 | Photobacterium_phosphoreum_S48_bc43__testmultiplegenomes.RAST.CDS.3339 | -
allophanate hydrolase | Allophanate + H2O + 3 H+ → 2 CO2 + 2 Ammonium | cytosol | 3.5.1.54 | Photobacterium_phosphoreum_S48_bc43__testmultiplegenomes.RAST.CDS.2345 and Photobacterium_phosphoreum_S48_bc43__testmultiplegenomes.RAST.CDS.2344 | -
Arginine deiminase | L-arginine + H2O → L-citrulline + Ammonium | cytosol | - | Photobacterium_phosphoreum_S48_bc43__testmultiplegenomes.RAST.CDS.590 | -
arginine decarboxylase | L-arginine + H+ → agmatinium(2+) + CO2 | cytosol | 4.1.1.19 | Photobacterium_phosphoreum_S48_bc43__testmultiplegenomes.RAST.CDS.4871 or (Photobacterium_phosphoreum_S48_bc43__testmultiplegenomes.RAST.CDS.1354 or Photobacterium_phosphoreum_S48_bc43__testmultiplegenomes.RAST.CDS.65 or Photobacterium_phosphoreum_S48_bc43__testmultiplegenomes.RAST.CDS.73 or Photobacterium_phosphoreum_S48_bc43__testmultiplegenomes.RAST.CDS.68 or Photobacterium_phosphoreum_S48_bc43__testmultiplegenomes.RAST.CDS.74) or Photobacterium_phosphoreum_S48_bc43__testmultiplegenomes.RAST.CDS.3441 | -
agmatinase | agmatinium(2+) + H2O → Putrescine + Urea | cytosol | 3.5.3.11 | Photobacterium_phosphoreum_S48_bc43__testmultiplegenomes.RAST.CDS.3424 | -
urease | H2O + 2 H+ + Urea → CO2 + 2 Ammonium | cytosol | 3.5.1.5 | (Photobacterium_phosphoreum_S48_bc43__testmultiplegenomes.RAST.CDS.2523 and Photobacterium_phosphoreum_S48_bc43__testmultiplegenomes.RAST.CDS.2530 and Photobacterium_phosphoreum_S48_bc43__testmultiplegenomes.RAST.CDS.2524 and Photobacterium_phosphoreum_S48_bc43__testmultiplegenomes.RAST.CDS.2526) or ((Photobacterium_phosphoreum_S48_bc43__testmultiplegenomes.RAST.CDS.4477 or Photobacterium_phosphoreum_S48_bc43__testmultiplegenomes.RAST.CDS.4476 or Photobacterium_phosphoreum_S48_bc43__testmultiplegenomes.RAST.CDS.2527) and (Photobacterium_phosphoreum_S48_bc43__testmultiplegenomes.RAST.CDS.4479 or Photobacterium_phosphoreum_S48_bc43__testmultiplegenomes.RAST.CDS.2529) and Photobacterium_phosphoreum_S48_bc43__testmultiplegenomes.RAST.CDS.2528) | -
Arginine succinyltransferase | L-arginine + Succinyl-CoA → CoA + H+ + N2-Succinyl-L-arginine | cytosol | 2.3.1.109 | Photobacterium_phosphoreum_S48_bc43__testmultiplegenomes.RAST.CDS.3314 or Photobacterium_phosphoreum_S48_bc43__testmultiplegenomes.RAST.CDS.3315 | -
Succinylarginine dihydrolase | 2 H2O + 2 H+ + N2-Succinyl-L-arginine → CO2 + 2 Ammonium + N2-Succinyl-L-ornithine | cytosol | 3.5.3.23 | Photobacterium_phosphoreum_S48_bc43__testmultiplegenomes.RAST.CDS.3873 or Photobacterium_phosphoreum_S48_bc43__testmultiplegenomes.RAST.CDS.3874 | -
Succinylornithine transaminase | 2-Oxoglutarate + N2-Succinyl-L-ornithine → L-glutamate + N2-Succinyl-L-glutamate 5-semialdehyde | cytosol | 2.6.1.81 | Photobacterium_phosphoreum_S48_bc43__testmultiplegenomes.RAST.CDS.3317 or Photobacterium_phosphoreum_S48_bc43__testmultiplegenomes.RAST.CDS.3316 | -
glutamate 5-kinase | ATP + L-glutamate → ADP + L-Glutamate 5-phosphate | cytosol | 2.7.2.11 | Photobacterium_phosphoreum_S48_bc43__testmultiplegenomes.RAST.CDS.953 or Photobacterium_phosphoreum_S48_bc43__testmultiplegenomes.RAST.CDS.954 | -
Glutamate-5-semialdehyde dehydrogenase, reversible | L-Glutamate 5-phosphate + H+ + NADPH ⇌ L-Glutamate 5-semialdehyde + NADP+ + phosphate | cytosol | - | Photobacterium_phosphoreum_S48_bc43__testmultiplegenomes.RAST.CDS.955 | -
Succinylglutamic semialdehyde dehydrogenase | H2O + NAD+ + N2-Succinyl-L-glutamate 5-semialdehyde → 2 H+ + NADH + N2-Succinyl-L-glutamate | cytosol | 1.2.1.71 | Photobacterium_phosphoreum_S48_bc43__testmultiplegenomes.RAST.CDS.3313 | -
Succinylglutamate desuccinylase | H2O + N2-Succinyl-L-glutamate → L-glutamate + Succinate | cytosol | 3.5.1.96 | Photobacterium_phosphoreum_S48_bc43__testmultiplegenomes.RAST.CDS.1572 | -
Carbamate kinase | ATP + CO2 + Ammonium ⇌ ADP + Carbamoyl phosphate + 2 H+ | cytosol | 2.7.2.2 | Photobacterium_phosphoreum_S48_bc43__testmultiplegenomes.RAST.CDS.589 | -
2-dehydro-3-deoxy-phosphogluconate aldolase | 4-hydroxy-2-oxoglutarate(2-) ⇌ glyoxylate + Pyruvate | cytosol | 4.1.3.16, 4.1.3.42 | Photobacterium_phosphoreum_S48_bc43__testmultiplegenomes.RAST.CDS.3635 and Photobacterium_phosphoreum_S48_bc43__testmultiplegenomes.RAST.CDS.3635 | -
methylthioadenosine nucleosidase | 5-Methylthioadenosine + H2O → 5-Methylthio-D-ribose + Adenine | cytosol | 3.2.2.16, 3.2.2.9 | (Photobacterium_phosphoreum_S48_bc43__testmultiplegenomes.RAST.CDS.652 or Photobacterium_phosphoreum_S48_bc43__testmultiplegenomes.RAST.CDS.3090) and (Photobacterium_phosphoreum_S48_bc43__testmultiplegenomes.RAST.CDS.3090 or Photobacterium_phosphoreum_S48_bc43__testmultiplegenomes.RAST.CDS.652) | -
5-Methylthioadenosine Phosphorylase | 5-Methylthioadenosine + phosphate → 5-Methylthio-5-deoxy-D-ribose 1-phosphate + Adenine | cytosol | 2.4.2.28 | Photobacterium_phosphoreum_S48_bc43__testmultiplegenomes.RAST.CDS.3623 | -
L-ProlineNADP+ 5-oxidoreductase | NADP+ + L-proline ⇌ 1-Pyrroline-5-carboxylate + 2 H+ + NADPH | cytosol | - | Photobacterium_phosphoreum_S48_bc43__testmultiplegenomes.RAST.CDS.3079 | -
L-ProlineNAD+ 5-Oxidoreductase | NAD+ + L-proline → 1-Pyrroline-5-carboxylate + 2 H+ + NADH | cytosol | 1.5.1.2, 1.5.99.8 | Photobacterium_phosphoreum_S48_bc43__testmultiplegenomes.RAST.CDS.3079 | -
Proline Dehydrogenase | FAD + L-proline → 1-Pyrroline-5-carboxylate + FADH2 + H+ | cytosol | 1.5.-.-, 1.5.99.8 | Photobacterium_phosphoreum_S48_bc43__testmultiplegenomes.RAST.CDS.3552 or Photobacterium_phosphoreum_S48_bc43__testmultiplegenomes.RAST.CDS.3553 | -
Glutathionylspermidine amidase | Glutathionylspermidine + H2O → Reduced glutathione + Spermidine | cytosol | 3.5.1.-, 3.5.1.78 | Photobacterium_phosphoreum_S48_bc43__testmultiplegenomes.RAST.CDS.2066 or Photobacterium_phosphoreum_S48_bc43__testmultiplegenomes.RAST.CDS.2065 | -
Glutathionylspermidine synthetase | ATP + Reduced glutathione + Spermidine → ADP + Glutathionylspermidine + H+ + phosphate | cytosol | 6.3.1.8, 6.3.1.9 | Photobacterium_phosphoreum_S48_bc43__testmultiplegenomes.RAST.CDS.2065 or Photobacterium_phosphoreum_S48_bc43__testmultiplegenomes.RAST.CDS.2066 | -
Spermidine acetyltransferase | Acetyl-CoA + Spermidine → N(1)-acetylspermidinium(2+) + CoA + H+ | cytosol | 2.3.1.57 | Photobacterium_phosphoreum_S48_bc43__testmultiplegenomes.RAST.CDS.4175 | -
Spermidine acetyltransferase (N8) | Acetyl-CoA + Spermidine → CoA + H+ + N(8)-acetylspermidinium(2+) | cytosol | 2.3.1.57, 2.6.1.29 | Photobacterium_phosphoreum_S48_bc43__testmultiplegenomes.RAST.CDS.4175 | -